A KEGG organism pathway
Organism: Malurus melanocephalus (red-backed fairy wren) (Eukaryotes > Animals > Birds > Passeriformes)
Genes are placed on KEGG's reference pathway by orthology. The organism may not use every step.

[Genes]
* ITGB3 (130583463): integrin beta-3 isoform X1 [K06493]
* IDE (130582416): insulin-degrading enzyme isoform X1 [K01408; EC 3.4.24.56]
* NECTIN1 (130584844): nectin-1 isoform X1 [K06081]
* IGF2R (130572612): cation-independent mannose-6-phosphate receptor [K06564]

The pathway described above: Virion - Herpesvirus - Malurus melanocephalus (red-backed fairy wren)
KEGG pathway mmea03266
Class: Genetic Information Processing > Information processing in viruses
